Organism: Homo sapiens
Evidence: text mining, prediction, high-throughput screens or automatic expansion of pathway diagrams; not curated as such by hand

Text-mined or predicted regulation:
1. Transcription factors without a cited paper, each regulates transcription of [this gene product]: CTCF [PAZAR, DoRothEA confidence D]

Target: PCDHB7
Identifier: Q9Y5E2
Protein name: Protocadherin beta-7